XMP biosynthesis via de novo pathway in Bacteroides helcogenes P 36-108

Class: Purine metabolism. Proteins placed by automatic annotation (unreviewed entries).

Sub-pathway: XMP from IMP
Step 1 of 1: IMP dehydrogenase (EC 1.1.1.205). Genes: guaB (Bache_0193, E6ST92)
  IMP + NAD(+) + H2O = XMP + NADH + H(+) [RHEA:11708]
